Fatty acid biosynthesis in Saccharomyces cerevisiae S288C
Subsystem of iIN800 (YeastsModels), a genome-scale metabolic model of Saccharomyces cerevisiae S288C. It holds 80 reactions and 17 genes.

1. Delta(3,5)-Delta(2,4)-dienoyl-CoA isomerase (DCI1_1), EC 5.3.3.-
   trans-3-C16-CoA -> trans-2-C16-CoA  (cytosol)
   Genes: DCI1

2. Enoyl reductase TSC13 (TSC13_2), EC 1.3.1.38
   NADPH_C21H30N7O17P3 + trans-2-C16-CoA -> palmitoyl-CoA_C37H66N7O17P3S + NADP(+)_C21H28N7O17P3  (cytosol)
   Genes: TSC13

3. Elongation of fatty acids protein 2 (ELO2_3)
   palmitoyl-CoA_C37H66N7O17P3S + malonyl-CoA_C24H38N7O19P3S -> 3-keto-C18-CoA + CO2_CO2 + coenzyme A_C21H36N7O16P3S  (cytosol)
   Genes: ELO2

4. Microsomal beta-keto-reductase (IFA38_3), EC 1.-.-.-
   3-keto-C18-CoA + NADPH_C21H30N7O17P3 -> 3-hydroxy-C18-CoA + NADP(+)_C21H28N7O17P3  (cytosol)
   Genes: IFA38

5. Model-specific reaction, involved in the elongation of fatty acids (Uelo_3)
   3-hydroxy-C18-CoA -> trans-2-C18-CoA  (cytosol)

6. Enoyl reductase TSC13 (TSC13_3), EC 1.3.1.38
   NADPH_C21H30N7O17P3 + trans-2-C18-CoA -> NADP(+)_C21H28N7O17P3 + octadecanoyl-CoA_C39H70N7O17P3S  (cytosol)
   Genes: TSC13

7. Elongation of fatty acids protein 2 (ELO2_4)
   malonyl-CoA_C24H38N7O19P3S + octadecanoyl-CoA_C39H70N7O17P3S -> 3-keto-C20-CoA + CO2_CO2 + coenzyme A_C21H36N7O16P3S  (cytosol)
   Genes: ELO2

8. Microsomal beta-keto-reductase (IFA38_4), EC 1.-.-.-
   3-keto-C20-CoA + NADPH_C21H30N7O17P3 -> 3-hydroxy-C20-CoA + NADP(+)_C21H28N7O17P3  (cytosol)
   Genes: IFA38

9. Model-specific reaction, involved in the elongation of fatty acids (Uelo_4)
   3-hydroxy-C20-CoA -> trans-2-C20-CoA  (cytosol)

10. Enoyl reductase TSC13 (TSC13_4), EC 1.3.1.38
   NADPH_C21H30N7O17P3 + trans-2-C20-CoA -> C20-CoA + NADP(+)_C21H28N7O17P3  (cytosol)
   Genes: TSC13

11. Elongation of fatty acids protein 2 (ELO2_5)
   C20-CoA + malonyl-CoA_C24H38N7O19P3S -> 3-keto-C22-CoA + CO2_CO2 + coenzyme A_C21H36N7O16P3S  (cytosol)
   Genes: ELO2

12. Microsomal beta-keto-reductase (IFA38_5), EC 1.-.-.-
   3-keto-C22-CoA + NADPH_C21H30N7O17P3 -> 3-hydroxy-C22-CoA + NADP(+)_C21H28N7O17P3  (cytosol)
   Genes: IFA38

13. Model-specific reaction, involved in the elongation of fatty acids (Uelo_5)
   3-hydroxy-C22-CoA -> trans-2-C22-CoA  (cytosol)

14. Enoyl reductase TSC13 (TSC13_5), EC 1.3.1.38
   NADPH_C21H30N7O17P3 + trans-2-C22-CoA -> C22-CoA + NADP(+)_C21H28N7O17P3  (cytosol)
   Genes: TSC13

15. Elongation of fatty acids protein 2 (ELO2_6)
   C22-CoA + malonyl-CoA_C24H38N7O19P3S -> 3-keto-C24-CoA + CO2_CO2 + coenzyme A_C21H36N7O16P3S  (cytosol)
   Genes: ELO2

16. Microsomal beta-keto-reductase (IFA38_6), EC 1.-.-.-
   3-keto-C24-CoA + NADPH_C21H30N7O17P3 -> 3-hydroxy-C24-CoA + NADP(+)_C21H28N7O17P3  (cytosol)
   Genes: IFA38

17. Model-specific reaction, involved in the elongation of fatty acids (Uelo_6)
   3-hydroxy-C24-CoA -> trans-2-C24-CoA  (cytosol)

18. Enoyl reductase TSC13 (TSC13_6), EC 1.3.1.38
   NADPH_C21H30N7O17P3 + trans-2-C24-CoA -> C24-CoA + NADP(+)_C21H28N7O17P3  (cytosol)
   Genes: TSC13

19. Elongation of fatty acids protein 2 (ELO2_7)
   C24-CoA + malonyl-CoA_C24H38N7O19P3S -> 3-keto-C26-CoA + CO2_CO2 + coenzyme A_C21H36N7O16P3S  (cytosol)
   Genes: ELO2

20. Microsomal beta-keto-reductase (IFA38_7), EC 1.-.-.-
   3-keto-C26-CoA + NADPH_C21H30N7O17P3 -> 3-hydroxy-C26-CoA + NADP(+)_C21H28N7O17P3  (cytosol)
   Genes: IFA38

21. Model-specific reaction, involved in the elongation of fatty acids (Uelo_7)
   3-hydroxy-C26-CoA -> trans-2-C26-CoA  (cytosol)

22. Enoyl reductase TSC13 (TSC13_7), EC 1.3.1.38
   NADPH_C21H30N7O17P3 + trans-2-C26-CoA -> C26-CoA + NADP(+)_C21H28N7O17P3  (cytosol)
   Genes: TSC13

23. Acetyl-CoA carboxylase, mitochondrial (HFA1), EC 6.4.1.2
   acetyl-CoA_C23H38N7O17P3S [mitochondrion] + ATP_C10H16N5O13P3 [mitochondrion] + CO2_CO2 [cytosol] <-> ADP_C10H15N5O10P2 [mitochondrion] + malonyl-CoA_C24H38N7O19P3S [mitochondrion] + phosphate_H3O4P [mitochondrion]
   Genes: HFA1

24. Acetyl-CoA acetyltransferase (ERG10), EC 2.3.1.9
   2 acetyl-CoA_C23H38N7O17P3S <-> acetoacetyl-CoA_C25H40N7O18P3S + coenzyme A_C21H36N7O16P3S  (cytosol)
   Genes: ERG10

25. Long-chain-fatty-acid--CoA ligase 1 (FAA1_1), EC 6.2.1.3
   ATP_C10H16N5O13P3 + coenzyme A_C21H36N7O16P3S + lauric acid_C12H24O2 -> AMP_C10H14N5O7P + lauroyl-CoA_C33H58N7O17P3S + diphosphate_H4O7P2  (cytosol)
   Genes: FAA1

26. Elongation of fatty acids protein 1 (ELO1_1)
   lauroyl-CoA_C33H58N7O17P3S + malonyl-CoA_C24H38N7O19P3S -> 3-keto-C14-CoA + CO2_CO2 + coenzyme A_C21H36N7O16P3S  (cytosol)
   Genes: ELO1

27. Microsomal beta-keto-reductase (IFA38_1), EC 1.-.-.-
   3-keto-C14-CoA + NADPH_C21H30N7O17P3 -> 3-hydroxy-C14-CoA + NADP(+)_C21H28N7O17P3  (cytosol)
   Genes: IFA38

28. Model-specific reaction, involved in the elongation of fatty acids (Uelo_1)
   3-hydroxy-C14-CoA -> trans-2-C14-CoA  (cytosol)

29. Enoyl reductase TSC13 (TSC13_1), EC 1.3.1.38
   NADPH_C21H30N7O17P3 + trans-2-C14-CoA -> NADP(+)_C21H28N7O17P3 + myristoyl-CoA_C35H62N7O17P3S  (cytosol)
   Genes: TSC13

30. Elongation of fatty acids protein 1 (ELO1_2)
   malonyl-CoA_C24H38N7O19P3S + myristoyl-CoA_C35H62N7O17P3S -> 3-keto-C16-CoA + CO2_CO2 + coenzyme A_C21H36N7O16P3S  (cytosol)
   Genes: ELO1

31. Microsomal beta-keto-reductase (IFA38_2), EC 1.-.-.-
   3-keto-C16-CoA + NADPH_C21H30N7O17P3 -> 3-hydroxy-C16-CoA + NADP(+)_C21H28N7O17P3  (cytosol)
   Genes: IFA38

32. Model-specific reaction, involved in the elongation of fatty acids (Uelo_2)
   3-hydroxy-C16-CoA -> trans-2-C16-CoA  (cytosol)

33. Long-chain-fatty-acid--CoA ligase 1 (FAA1_2), EC 6.2.1.3
   ATP_C10H16N5O13P3 + coenzyme A_C21H36N7O16P3S + myristic acid_C14H28O2 -> AMP_C10H14N5O7P + diphosphate_H4O7P2 + myristoyl-CoA_C35H62N7O17P3S  (cytosol)
   Genes: FAA1

34. Acyl-CoA desaturase 1 (OLE1_c14), EC 1.14.19.1
   oxygen_O + myristoyl-CoA_C35H62N7O17P3S -> tetradecanoyl-9-ene-CoA  (cytosol)
   Genes: OLE1

35. Model-specific reaction, pools acyl-CoAs (Pool_Acyl1)
   0.031552 decanoyl-CoA_C31H54N7O17P3S + 0.02997 lauroyl-CoA_C33H58N7O17P3S + 0.47654 hexadecanoyl-9-ene-CoA + 0.18873 palmitoyl-CoA_C37H66N7O17P3S + 0.12368 octadecanoyl-9-ene-CoA + 0.077912 octadecanoyl-CoA_C39H70N7O17P3S + 0.018042 tetradecanoyl-9-ene-CoA + 0.053571 myristoyl-CoA_C35H62N7O17P3S -> acyl acids + coenzyme A_C21H36N7O16P3S  (cytosol)

36. Long-chain-fatty-acid--CoA ligase 1 (FAA1_3), EC 6.2.1.3
   ATP_C10H16N5O13P3 + coenzyme A_C21H36N7O16P3S + palmitic acid_C16H32O2 -> AMP_C10H14N5O7P + palmitoyl-CoA_C37H66N7O17P3S + diphosphate_H4O7P2  (cytosol)
   Genes: FAA1

37. Elongation of fatty acids protein 3 (ELO3_3), EC 2.3.1.-
   palmitoyl-CoA_C37H66N7O17P3S + malonyl-CoA_C24H38N7O19P3S -> 3-keto-C18-CoA + CO2_CO2 + coenzyme A_C21H36N7O16P3S  (cytosol)
   Genes: ELO3

38. Long-chain-fatty-acid--CoA ligase 2 (FAA2_1), EC 6.2.1.3
   ATP_C10H16N5O13P3 + coenzyme A_C21H36N7O16P3S + decanoic acid_C10H20O2 -> AMP_C10H14N5O7P + decanoyl-CoA_C31H54N7O17P3S + diphosphate_H4O7P2  (cytosol)
   Genes: FAA2

39. Model-specific reaction, pools acyl-CoAs (Pool_Acyl2)
   0.00829 decanoyl-CoA_C31H54N7O17P3S + 0.008277 lauroyl-CoA_C33H58N7O17P3S + 0.60495 hexadecanoyl-9-ene-CoA + 0.15423 palmitoyl-CoA_C37H66N7O17P3S + 0.1619 octadecanoyl-9-ene-CoA + 0.037531 octadecanoyl-CoA_C39H70N7O17P3S + 0.005707 tetradecanoyl-9-ene-CoA + 0.019114 myristoyl-CoA_C35H62N7O17P3S -> acyl CoAs  (cytosol)

40. Long-chain-fatty-acid--CoA ligase 2 (FAA2_2), EC 6.2.1.3
   ATP_C10H16N5O13P3 + coenzyme A_C21H36N7O16P3S + lauric acid_C12H24O2 -> AMP_C10H14N5O7P + lauroyl-CoA_C33H58N7O17P3S + diphosphate_H4O7P2  (cytosol)
   Genes: FAA2

41. Long-chain-fatty-acid--CoA ligase 3 (FAA3_1), EC 6.2.1.3
   ATP_C10H16N5O13P3 + coenzyme A_C21H36N7O16P3S + palmitic acid_C16H32O2 -> AMP_C10H14N5O7P + palmitoyl-CoA_C37H66N7O17P3S + diphosphate_H4O7P2  (cytosol)
   Genes: FAA3

42. Acyl-CoA desaturase 1 (OLE1_c16), EC 1.14.19.1
   palmitoyl-CoA_C37H66N7O17P3S + oxygen_O -> hexadecanoyl-9-ene-CoA  (cytosol)
   Genes: OLE1

43. Long-chain-fatty-acid--CoA ligase 3 (FAA3_2), EC 6.2.1.3
   ATP_C10H16N5O13P3 + coenzyme A_C21H36N7O16P3S + stearic acid_C18H36O2 -> AMP_C10H14N5O7P + octadecanoyl-CoA_C39H70N7O17P3S + diphosphate_H4O7P2  (cytosol)
   Genes: FAA3

44. Elongation of fatty acids protein 3 (ELO3_4), EC 2.3.1.-
   malonyl-CoA_C24H38N7O19P3S + octadecanoyl-CoA_C39H70N7O17P3S -> 3-keto-C20-CoA + CO2_CO2 + coenzyme A_C21H36N7O16P3S  (cytosol)
   Genes: ELO3

45. Long-chain-fatty-acid--CoA ligase 4 (FAA4_1), EC 6.2.1.3
   ATP_C10H16N5O13P3 + coenzyme A_C21H36N7O16P3S + palmitic acid_C16H32O2 -> AMP_C10H14N5O7P + palmitoyl-CoA_C37H66N7O17P3S + diphosphate_H4O7P2  (cytosol)
   Genes: FAA4

46. Long-chain-fatty-acid--CoA ligase 4 (FAA4_2), EC 6.2.1.3
   ATP_C10H16N5O13P3 + coenzyme A_C21H36N7O16P3S + stearic acid_C18H36O2 -> AMP_C10H14N5O7P + octadecanoyl-CoA_C39H70N7O17P3S + diphosphate_H4O7P2  (cytosol)
   Genes: FAA4

47. Acyl-CoA desaturase 1 (OLE1_c18), EC 1.14.19.1
   octadecanoyl-CoA_C39H70N7O17P3S + oxygen_O -> octadecanoyl-9-ene-CoA  (cytosol)
   Genes: OLE1

48. Long-chain-fatty-acid--CoA ligase 4 (FAA4_3), EC 6.2.1.3
   ATP_C10H16N5O13P3 + coenzyme A_C21H36N7O16P3S + hexadecanoyl-9-ene acid -> AMP_C10H14N5O7P + hexadecanoyl-9-ene-CoA + diphosphate_H4O7P2  (cytosol)
   Genes: FAA4

49. Long-chain-fatty-acid--CoA ligase 4 (FAA4_4), EC 6.2.1.3
   ATP_C10H16N5O13P3 + coenzyme A_C21H36N7O16P3S + oleic acid_C18H34O2 -> AMP_C10H14N5O7P + octadecanoyl-9-ene-CoA + diphosphate_H4O7P2  (cytosol)
   Genes: FAA4

50. Long-chain-fatty-acid--CoA ligase 4 (FAA4_5), EC 6.2.1.3
   ATP_C10H16N5O13P3 + coenzyme A_C21H36N7O16P3S + tetradecanoyl-9-ene acid -> AMP_C10H14N5O7P + diphosphate_H4O7P2 + tetradecanoyl-9-ene-CoA  (cytosol)
   Genes: FAA4

51. Very long-chain fatty acyl-CoA synthetase (FAT1_1)
   ATP_C10H16N5O13P3 + coenzyme A_C21H36N7O16P3S + palmitic acid_C16H32O2 -> AMP_C10H14N5O7P + palmitoyl-CoA_C37H66N7O17P3S + diphosphate_H4O7P2  (cytosol)
   Genes: FAT1

52. Very long-chain fatty acyl-CoA synthetase (FAT1_2)
   ATP_C10H16N5O13P3 + coenzyme A_C21H36N7O16P3S + stearic acid_C18H36O2 -> AMP_C10H14N5O7P + octadecanoyl-CoA_C39H70N7O17P3S + diphosphate_H4O7P2  (cytosol)
   Genes: FAT1

53. Very long-chain fatty acyl-CoA synthetase (FAT1_3)
   ATP_C10H16N5O13P3 + coenzyme A_C21H36N7O16P3S + hexadecanoyl-9-ene acid -> AMP_C10H14N5O7P + hexadecanoyl-9-ene-CoA + diphosphate_H4O7P2  (cytosol)
   Genes: FAT1

54. Very long-chain fatty acyl-CoA synthetase (FAT1_4)
   ATP_C10H16N5O13P3 + coenzyme A_C21H36N7O16P3S + oleic acid_C18H34O2 -> AMP_C10H14N5O7P + octadecanoyl-9-ene-CoA + diphosphate_H4O7P2  (cytosol)
   Genes: FAT1

55. Very long-chain fatty acyl-CoA synthetase (FAT1_5)
   ATP_C10H16N5O13P3 + coenzyme A_C21H36N7O16P3S + tetradecanoyl-9-ene acid -> AMP_C10H14N5O7P + diphosphate_H4O7P2 + tetradecanoyl-9-ene-CoA  (cytosol)
   Genes: FAT1

56. Very long-chain fatty acyl-CoA synthetase (FAT1_6)
   ATP_C10H16N5O13P3 + C24 acid + coenzyme A_C21H36N7O16P3S -> AMP_C10H14N5O7P + C24-CoA + diphosphate_H4O7P2  (cytosol)
   Genes: FAT1

57. Elongation of fatty acids protein 3 (ELO3_7), EC 2.3.1.-
   C24-CoA + malonyl-CoA_C24H38N7O19P3S -> 3-keto-C26-CoA + CO2_CO2 + coenzyme A_C21H36N7O16P3S  (cytosol)
   Genes: ELO3

58. Very long-chain fatty acyl-CoA synthetase (FAT1_7)
   ATP_C10H16N5O13P3 + C26 acid + coenzyme A_C21H36N7O16P3S -> AMP_C10H14N5O7P + C26-CoA + diphosphate_H4O7P2  (cytosol)
   Genes: FAT1

59. Elongation of fatty acids protein 3 (ELO3_6), EC 2.3.1.-
   C22-CoA + malonyl-CoA_C24H38N7O19P3S -> 3-keto-C24-CoA + CO2_CO2 + coenzyme A_C21H36N7O16P3S  (cytosol)
   Genes: ELO3

60. Elongation of fatty acids protein 3 (ELO3_5), EC 2.3.1.-
   C20-CoA + malonyl-CoA_C24H38N7O19P3S -> 3-keto-C22-CoA + CO2_CO2 + coenzyme A_C21H36N7O16P3S  (cytosol)
   Genes: ELO3

61. Delta(3,5)-Delta(2,4)-dienoyl-CoA isomerase (DCI1_2), EC 5.3.3.-
   trans-3-C18-CoA -> trans-2-C18-CoA  (cytosol)
   Genes: DCI1

62. Delta(3,5)-Delta(2,4)-dienoyl-CoA isomerase (DCI1_3), EC 5.3.3.-
   trans-3-C14-CoA -> trans-2-C14-CoA  (cytosol)
   Genes: DCI1

63. Delta(3,5)-Delta(2,4)-dienoyl-CoA isomerase (DCI1_4), EC 5.3.3.-
   trans-3-5-diene-CoA -> trans-2-4-diene-CoA  (cytosol)
   Genes: DCI1

64. 3-hydroxyacyl-thioester dehydratase (HTD2_1)
   (R)-3-hydroxybutanoyl-[acp]_C4H7O2SR -> trans-but-2-enoyl-[acp]  (mitochondrion)
   Genes: HTD2

65. Enoyl-[acyl-carrier protein] reductase [NADPH, B-specific], mitochondrial (ETR1_1), EC 1.3.1.10
   NADPH_C21H30N7O17P3 [mitochondrion] + trans-but-2-enoyl-[acp] [mitochondrion] <-> butyryl-[acp]_C4H7OSR [cytosol] + NADP(+)_C21H28N7O17P3 [mitochondrion]
   Genes: ETR1

66. Enoyl-[acyl-carrier protein] reductase [NADPH, B-specific], mitochondrial (ETR1_2), EC 1.3.1.10
   NADPH_C21H30N7O17P3 + trans-hex-2-enoyl-[acp]_C6H9OSR <-> hexanoyl-[acp]_C6H11OSR + NADP(+)_C21H28N7O17P3  (mitochondrion)
   Genes: ETR1

67. Enoyl-[acyl-carrier protein] reductase [NADPH, B-specific], mitochondrial (ETR1_3), EC 1.3.1.10
   NADPH_C21H30N7O17P3 + trans-oct-2-enoyl-[acp]_C8H13OSR <-> NADP(+)_C21H28N7O17P3 + octanoyl-[acp]_C8H15OSR  (mitochondrion)
   Genes: ETR1

68. Enoyl-[acyl-carrier protein] reductase [NADPH, B-specific], mitochondrial (ETR1_4), EC 1.3.1.10
   NADPH_C21H30N7O17P3 + trans-dec-2-enoyl-[acp]_C10H17OSR <-> decanoyl-[acp]_C10H19OSR + NADP(+)_C21H28N7O17P3  (mitochondrion)
   Genes: ETR1

69. Enoyl-[acyl-carrier protein] reductase [NADPH, B-specific], mitochondrial (ETR1_5), EC 1.3.1.10
   NADPH_C21H30N7O17P3 + trans-dodec-2-enoyl-[acp]_C12H21OSR <-> dodecanoyl-[acp]_C12H23OSR + NADP(+)_C21H28N7O17P3  (mitochondrion)
   Genes: ETR1

70. Enoyl-[acyl-carrier protein] reductase [NADPH, B-specific], mitochondrial (ETR1_6), EC 1.3.1.10
   NADPH_C21H30N7O17P3 + trans-tetradec-2-enoyl-[acp]_C14H25OSR <-> NADP(+)_C21H28N7O17P3 + tetradecanoyl-[acp]_C14H27OSR  (mitochondrion)
   Genes: ETR1

71. Enoyl-[acyl-carrier protein] reductase [NADPH, B-specific], mitochondrial (ETR1_7), EC 1.3.1.10
   NADPH_C21H30N7O17P3 + trans-hexadec-2-enoyl-[acp]_C16H29OSR <-> hexadecanoyl-[acp]_C16H31OSR + NADP(+)_C21H28N7O17P3  (mitochondrion)
   Genes: ETR1

72. Enoyl-[acyl-carrier protein] reductase [NADPH, B-specific], mitochondrial (ETR1_8), EC 1.3.1.10
   NADPH_C21H30N7O17P3 + trans-octadec-2-enoyl-[acp]_C18H33OSR <-> NADP(+)_C21H28N7O17P3 + stearoyl-[acp]_C18H35OSR  (mitochondrion)
   Genes: ETR1

73. 3-hydroxyacyl-thioester dehydratase (HTD2_2)
   (R)-3-hydroxyhexanoyl-[acp]_C6H11O2SR -> trans-hex-2-enoyl-[acp]_C6H9OSR  (mitochondrion)
   Genes: HTD2

74. 3-hydroxyacyl-thioester dehydratase (HTD2_3)
   (R)-3-hydroxyoctanoyl-[acp]_C8H15O2SR -> trans-oct-2-enoyl-[acp]_C8H13OSR  (mitochondrion)
   Genes: HTD2

75. 3-hydroxyacyl-thioester dehydratase (HTD2_4)
   (R)-3-hydroxydecanoyl-[acp]_C10H19O2SR -> trans-dec-2-enoyl-[acp]_C10H17OSR  (mitochondrion)
   Genes: HTD2

76. 3-hydroxyacyl-thioester dehydratase (HTD2_5)
   (R)-3-hydroxydodecanoyl-[acp]_C12H23O2SR -> trans-dodec-2-enoyl-[acp]_C12H21OSR  (mitochondrion)
   Genes: HTD2

77. 3-hydroxyacyl-thioester dehydratase (HTD2_6)
   (R)-3-hydroxytetradecanoyl-[acp]_C14H27O2SR -> trans-tetradec-2-enoyl-[acp]_C14H25OSR  (mitochondrion)
   Genes: HTD2

78. 3-hydroxyacyl-thioester dehydratase (HTD2_7)
   (R)-3-hydroxypalmitoyl-[acp]_C16H31O2SR -> trans-hexadec-2-enoyl-[acp]_C16H29OSR  (mitochondrion)
   Genes: HTD2

79. 3-hydroxyacyl-thioester dehydratase (HTD2_8)
   3-hydroxyoctadecanoyl-[acp]_C18H35O2SR -> trans-octadec-2-enoyl-[acp]_C18H33OSR  (mitochondrion)
   Genes: HTD2

80. Carnitine acetyltransferase (YAT2), EC 2.3.1.-
   acetyl-CoA_C23H38N7O17P3S + carnitinium_C7H15NO3 -> coenzyme A_C21H36N7O16P3S + O-acetylcarnitine_C9H17NO4  (cytosol)
   Genes: YAT2

Genes: DCI1, ELO1, ELO2, ELO3, ERG10, ETR1, FAA1, FAA2, FAA3, FAA4, FAT1, HFA1, HTD2, IFA38, OLE1, TSC13, YAT2